# Cyanoamino acid metabolism - Brevibacillus brevis
KEGG pathway bbe00460
Organism: Brevibacillus brevis (Prokaryotes > Bacteria > Bacilli > Brevibacillus)
The steps and any description are KEGG's general ones. This genome's genes are matched to them by orthology.
Class: Metabolism > Metabolism of other amino acids

Reactions
- Formamide => Ammonia. Formamide + H2O <=> Formate + Ammonia (R00524, EC 3.5.1.49). Catalysed by formamidase: BBR47_39560.
- alpha-Aminopropiononitrile => Alanine. alpha-Aminopropiononitrile + 2 H2O <=> Alanine + Ammonia (R03542, EC 3.5.5.1). Catalysed by nitrilase: BBR47_51710.
- gamma-Amino-gamma-cyanobutanoate => Glutamate. gamma-Amino-gamma-cyanobutanoate + 2 H2O <=> Glutamate + Ammonia (R01887, EC 3.5.5.1). Catalysed by nitrilase: BBR47_51710.
- L-Asparagine => L-Aspartate. L-Asparagine + H2O <=> L-Aspartate + Ammonia (R00485, EC 3.5.1.1). Catalysed by L-asparaginase: ansA (BBR47_24350).
- 3-Cyano-L-alanine => gamma-Glutamyl-beta-cyanoalanine. 3-Cyano-L-alanine + L-Glutamate <=> gamma-Glutamyl-beta-cyanoalanine + H2O (R03970, EC 2.3.2.2). Catalysed by gamma-glutamyltranspeptidase / glutathione hydrolase: BBR47_05520, ggt (BBR47_36750).
- 3-Aminopropiononitrile => gamma-Glutamyl-beta-aminopropiononitrile. 3-Aminopropiononitrile + L-Glutamate <=> gamma-Glutamyl-beta-aminopropiononitrile + H2O (R03971, EC 2.3.2.2). Catalysed by gamma-glutamyltranspeptidase / glutathione hydrolase: BBR47_05520, ggt.
- Glycine <=> L-Serine. 5,10-Methylenetetrahydrofolate + Glycine + H2O <=> Tetrahydrofolate + L-Serine (R00945, EC 2.1.2.1). Catalysed by glycine hydroxymethyltransferase: BBR47_27450, glyA (BBR47_54690).
